A KEGG organism pathway
Organism: Vibrio spartinae (Prokaryotes > Bacteria > other Gammaproteobacteria > Vibrio)
Derived from the reference map by orthology, which does not show that the pathway is active here.

[Genes]
- Vspart_00065: 16S ribosomal RNA [K01977]
- Vspart_00469: 16S ribosomal RNA [K01977]
- Vspart_00706: 16S ribosomal RNA [K01977]
- Vspart_03002: 16S ribosomal RNA [K01977]
- Vspart_03007: 16S ribosomal RNA [K01977]
- Vspart_03185: 16S ribosomal RNA [K01977]
- Vspart_03190: 16S ribosomal RNA [K01977]
- Vspart_03418: 16S ribosomal RNA [K01977]
- Vspart_00067: 23S ribosomal RNA [K01980]
- Vspart_00473: 23S ribosomal RNA [K01980]
- Vspart_00709: 23S ribosomal RNA [K01980]
- Vspart_02998: 23S ribosomal RNA [K01980]
- Vspart_03004: 23S ribosomal RNA [K01980]
- Vspart_03183: 23S ribosomal RNA [K01980]
- Vspart_03187: 23S ribosomal RNA [K01980]
- Vspart_03414: 23S ribosomal RNA [K01980]
- Vspart_00068: 5S ribosomal RNA [K01985]
- Vspart_00474: 5S ribosomal RNA [K01985]
- Vspart_00476: 5S ribosomal RNA [K01985]
- Vspart_00710: 5S ribosomal RNA [K01985]
- Vspart_02997: 5S ribosomal RNA [K01985]
- Vspart_03003: 5S ribosomal RNA [K01985]
- Vspart_03182: 5S ribosomal RNA [K01985]
- Vspart_03186: 5S ribosomal RNA [K01985]
- Vspart_03413: 5S ribosomal RNA [K01985]
- rpsA (Vspart_01280): 30S ribosomal protein S1 [K02945]
- rpsB (Vspart_02518): 30S ribosomal protein S2 [K02967]
- rpsC (Vspart_00354): 30S ribosomal protein S3 [K02982]
- rpsD (Vspart_00373): 30S ribosomal protein S4 [K02986]
- rpsE (Vspart_00365): 30S ribosomal protein S5 [K02988]
- rpsF (Vspart_03055): 30S ribosomal protein S6 [K02990]
- rpsG (Vspart_03061): 30S ribosomal protein S7 [K02992]
- rpsH (Vspart_00362): 30S ribosomal protein S8 [K02994]
- rpsI (Vspart_02663): 30S ribosomal protein S9 [K02996]
- rpsJ (Vspart_00347): 30S ribosomal protein S10 [K02946]
- rpsK (Vspart_00372): 30S ribosomal protein S11 [K02948]
- rpsL (Vspart_03062): 30S ribosomal protein S12 [K02950]
- rpsM (Vspart_00371): 30S ribosomal protein S13 [K02952]
- rpsN (Vspart_00361): 30S ribosomal protein S14 [K02954]
- rpsO (Vspart_00621): 30S ribosomal protein S15 [K02956]
- rpsP (Vspart_02672): 30S ribosomal protein S16 [K02959]
- rpsQ (Vspart_00357): 30S ribosomal protein S17 [K02961]
- rpsR (Vspart_03053): 30S ribosomal protein S18 [K02963]
- rpsS (Vspart_00352): 30S ribosomal protein S19 [K02965]
- rpsT (Vspart_00674): 30S ribosomal protein S20 [K02968]
- rpsU (Vspart_02732): 30S ribosomal protein S21 [K02970]
- rplA (Vspart_03103): 50S ribosomal protein L1 [K02863]
- rplB (Vspart_00351): 50S ribosomal protein L2 [K02886]
- rplC (Vspart_00348): 50S ribosomal protein L3 [K02906]
- rplD (Vspart_00349): 50S ribosomal protein L4 [K02926]
- rplE (Vspart_00360): 50S ribosomal protein L5 [K02931]
- rplF (Vspart_00363): 50S ribosomal protein L6 [K02933]
- rplI (Vspart_03052): 50S ribosomal protein L9 [K02939]
- rplJ (Vspart_03102): 50S ribosomal protein L10 [K02864]
- rplK (Vspart_03104): 50S ribosomal protein L11 [K02867]
- rplL (Vspart_03101): 50S ribosomal protein L7/L12 [K02935]
- rplM (Vspart_02664): 50S ribosomal protein L13 [K02871]
- rplN (Vspart_00358): 50S ribosomal protein L14 [K02874]
- rplO (Vspart_00367): 50S ribosomal protein L15 [K02876]
- rplP (Vspart_00355): 50S ribosomal protein L16 [K02878]
- rplQ (Vspart_00375): 50S ribosomal protein L17 [K02879]
- rplR (Vspart_00364): 50S ribosomal protein L18 [K02881]
- rplS (Vspart_02669): 50S ribosomal protein L19 [K02884]
- rplT (Vspart_04033): 50S ribosomal protein L20 [K02887]
- rplU (Vspart_02915): 50S ribosomal protein L21 [K02888]
- rplV (Vspart_00353): 50S ribosomal protein L22 [K02890]
- rplW (Vspart_00350): 50S ribosomal protein L23 [K02892]
- rplX (Vspart_00359): 50S ribosomal protein L24 [K02895]
- rplY (Vspart_01562): 50S ribosomal protein L25 [K02897]
- rpmA (Vspart_02914): 50S ribosomal protein L27 [K02899]
- rpmB (Vspart_00144): 50S ribosomal protein L28 [K02902]
- rpmC (Vspart_00356): 50S ribosomal protein L29 [K02904]
- rpmD (Vspart_00366): 50S ribosomal protein L30 [K02907]
- rpmE (Vspart_00260): 50S ribosomal protein L31 [K02909]
- rpmF (Vspart_02230): 50S ribosomal protein L32 [K02911]
- rpmG (Vspart_00145): 50S ribosomal protein L33 [K02913]
- rpmH (Vspart_03450): 50S ribosomal protein L34 [K02914]
- rpmI (Vspart_04034): Ribosomal protein [K02916]
- rpmJ (Vspart_00369): Ribosomal protein [K02919]

This pathway is Ribosome - Vibrio spartinae.
KEGG pathway vsr03010
Class: Genetic Information Processing > Translation
